Pathway: Homologous recombination - Rhizorhabdus wittichii RW1
KEGG pathway swi03440
Organism: Rhizorhabdus wittichii RW1 (Prokaryotes > Bacteria > Alphaproteobacteria > Rhizorhabdus)
Projected from a reference pathway through KEGG orthologs, so not all of it need apply to this organism.
Class: Genetic Information Processing > Replication and repair

Homologous recombination (HR) is essential for the accurate repair of DNA double-strand breaks (DSBs), potentially lethal lesions. HR takes place in the late S-G2 phase of the cell cycle and involves the generation of a single-stranded region of DNA, followed by strand invasion, formation of a Holliday junction, DNA synthesis using the intact strand as a template, branch migration and resolution. It is investigated that RecA/Rad51 family proteins play a central role. The breast cancer susceptibility protein Brca2 and the RecQ helicase BLM (Bloom syndrome mutated) are tumor suppressors that maintain genome integrity, at least in part, through HR.

[Genes]
- Swit_4733: single-stranded-DNA-specific exonuclease RecJ [K07462; EC 3.1.-.-]
- Swit_2198: single-strand binding protein [K03111]
- Swit_2452: single-strand binding protein [K03111]
- Swit_4966: single-strand binding protein [K03111]
- Swit_5169: single-strand binding protein/Primosomal replication protein n [K03111]
- Swit_5233: single-strand binding protein/Primosomal replication protein n [K03111]
- Swit_2800: DNA replication and repair protein RecF [K03629]
- Swit_4493: DNA repair protein RecO [K03584]
- Swit_4043: recombination protein RecR [K06187]
- Swit_0512: recA protein [K03553]
- Swit_0450: DNA polymerase I [K02335; EC 2.7.7.7]
- Swit_2140: Holliday junction DNA helicase RuvA [K03550]
- Swit_2138: Holliday junction DNA helicase RuvB [K03551; EC 5.6.2.4]
- Swit_2141: crossover junction endodeoxyribonuclease RuvC [K01159; EC 3.1.21.10]
- Swit_1516: DEAD/DEAH box helicase domain protein [K03655; EC 5.6.2.4]
- Swit_2340: DNA polymerase III, alpha subunit [K02337; EC 2.7.7.7]
- Swit_2795: DNA polymerase III, beta subunit [K02338; EC 2.7.7.7]
- Swit_0055: DNA polymerase III, subunits gamma and tau [K02343; EC 2.7.7.7]
- Swit_2850: DNA polymerase III, delta subunit [K02340; EC 2.7.7.7]
- Swit_0485: DNA polymerase III, delta prime subunit [K02341; EC 2.7.7.7]
- Swit_2828: DNA polymerase III, epsilon subunit [K02342; EC 2.7.7.7]
- Swit_0218: primosomal protein N' [K04066; EC 5.6.2.4]
